Mycolic acid biosynthesis in Actinomadura litoris

Class: Lipid metabolism. Proteins placed by automatic annotation (unreviewed entries).

Member: enoyl-[acyl-carrier-protein] reductase (NADH) (EC 1.3.1.9). Genes: fabI (GNZ18_13985, A0A7K1KZT8)
  a 2,3-saturated acyl-[ACP] + NAD(+) = a (2E)-enoyl-[ACP] + NADH + H(+) [RHEA:10240]
